A KEGG organism pathway
Organism: Pannonibacter phragmitetus (Prokaryotes > Bacteria > Alphaproteobacteria > Pannonibacter)
Projected from a reference pathway through KEGG orthologs, so not all of it need apply to this organism.

Reaction sequence 1 (genes listed for only part of it)
1. L-Lysine => N6-Hydroxy-L-lysine. L-Lysine + Oxygen + NADPH + H+ <=> N6-Hydroxy-L-lysine + NADP+ + H2O (R00448, EC 1.14.13.59). Catalysed by lysine N6-hydroxylase: APZ00_04765.
2. N6-Hydroxy-L-lysine => N6-Acetyl-N6-hydroxy-L-lysine. Acetyl-CoA + N6-Hydroxy-L-lysine <=> CoA + N6-Acetyl-N6-hydroxy-L-lysine (R03168, EC 2.3.1.102). Catalysed by acetyl CoA:N6-hydroxylysine acetyl transferase: APZ00_04755.
3. N6-Acetyl-N6-hydroxy-L-lysine + Citrate => N2-Citryl-N6-acetyl-N6-hydroxy-L-lysine. Reaction R10090. No gene is listed for this step.
4. N2-Citryl-N6-acetyl-N6-hydroxy-L-lysine => Aerobactin. N2-Citryl-N6-acetyl-N6-hydroxy-L-lysine + N6-Acetyl-N6-hydroxy-L-lysine + ATP <=> Aerobactin + AMP + Diphosphate (R10091, EC 6.3.2.39). Catalysed by aerobactin synthase: APZ00_04750.

Further reactions
  2-[(L-Alanin-3-ylcarbamoyl)methyl]-2-hydroxybutanedioate => 2-[(2-Aminoethylcarbamoyl)methyl]-2-hydroxybutanedioate. 2-[(L-Alanin-3-ylcarbamoyl)methyl]-2-hydroxybutanedioate <=> 2-[(2-Aminoethylcarbamoyl)methyl]-2-hydroxybutanedioate + CO2 (R12309, EC 4.1.1.117). Catalysed by 2-[(L-alanin-3-ylcarbamoyl)methyl]-2-hydroxybutanedioate decarboxylase: APZ00_12890.

The pathway described above: Biosynthesis of various siderophores - Pannonibacter phragmitetus
KEGG pathway pphr00975
Class: Metabolism > Biosynthesis of other secondary metabolites
